UDP-N-acetyl-alpha-D-glucosamine biosynthesis in Brachybacterium alimentarium

Class: Nucleotide-sugar biosynthesis. Proteins placed by automatic annotation (unreviewed entries).

Sub-pathway: UDP-N-acetyl-alpha-D-glucosamine from N-acetyl-alpha-D-glucosamine 1-phosphate
Step 1 of 1: UDP-N-acetylglucosamine diphosphorylase (EC 2.7.7.23); glucosamine-1-phosphate N-acetyltransferase (EC 2.3.1.157). Genes: glmU (CIK66_08165, A0A2A3YK49)
  N-acetyl-alpha-D-glucosamine 1-phosphate + UTP + H(+) = UDP-N-acetyl-alpha-D-glucosamine + diphosphate [RHEA:13509]
  alpha-D-glucosamine 1-phosphate + acetyl-CoA = N-acetyl-alpha-D-glucosamine 1-phosphate + CoA + H(+) [RHEA:13725]
